MapMan bin: Lipid metabolism > glycerolipid biosynthesis > cardiolipin > cardiolipin synthase
Species: Calamus simplicifolius
Database: MapMan bin assignment (PLAZA 5.0)
Identifier: 5.2.8.1
Parent bin: Lipid metabolism > glycerolipid biosynthesis > cardiolipin

Genes assigned to this bin (2):
- CALSI_Maker00004329
- CALSI_Maker00004344
